Organism: Mus musculus (translated from human by orthology)

Regulation collected from pathway and interaction resources:
- Akt1 (RAC-alpha serine/threonine-protein kinase) inhibits [this gene product] [HPRD, HPRD-phos, InnateDB, PhosphoPoint, PhosphoSite, SIGNOR, Sparser, iPTMnet; PMID 15837948, 27053161]
- Mapk14 (Mitogen-activated protein kinase 14) activates [this gene product] [PhosphoSite, SIGNOR; PMID 25056917, 27545880]
- Cdk1 (Cyclin-dependent kinase 1) inhibits [this gene product] [PhosphoSite, SIGNOR, iPTMnet; PMID 25670854]
- Fbxw7 inhibits [this gene product] [SIGNOR; PMID 25670854]
- Hras (GTPase HRas) acts on [this gene product] [SIGNOR; PMID 25056917]
- Mapk1 (Mitogen-activated protein kinase 1) activates [this gene product] [HPRD, PhosphoPoint, SPIKE, Wang; PMID 7876160]
- Rad21 (Double-strand-break repair protein rad21 homolog) inhibits [this gene product] [SIGNOR; PMID 26607380]
- Thra (Thyroid hormone receptor alpha) inhibits [this gene product] [SIGNOR; PMID 29407449]
- Thrb (Thyroid hormone receptor beta) inhibits [this gene product] [SIGNOR; PMID 29407449]
- Zc3h12a (Endoribonuclease ZC3H12A) activates [this gene product] [SIGNOR; PMID 30842549]
- Gata1 (Erythroid transcription factor) represses transcription of [this gene product] [ExTRI, GEREDB, NTNU.Curated, SIGNOR; PMID 12432220, 14695898, 19114560, 20670937, 21853041]
- [this gene product] ([this gene product]) induces transcription of [this gene product] [ENCODE-proximal, ExTRI, NTNU.Curated, PAZAR, SIGNOR, DoRothEA confidence D; PMID 20216212, 27545880]
- Notch1 (Neurogenic locus notch homolog protein 1) induces transcription of [this gene product] [TFactS; PMID 11719365, 15689374]
- Spi1 (Transcription factor PU.1) represses transcription of [this gene product] [ExTRI, GEREDB, NTNU.Curated, SIGNOR; PMID 10411939, 12433372]
- Zfpm1 (Zinc finger protein ZFPM1) represses transcription of [this gene product] [ExTRI, NTNU.Curated, SIGNOR; PMID 14695898, 21853041]
- Egr1 (Early growth response protein 1) regulates transcription of [this gene product] [PAZAR, ReMap, DoRothEA confidence B; PMID 20690147]
- Erf induces transcription of [this gene product] [ExTRI, NTNU.Curated; PMID 8972903]
- Erg (Transcriptional regulator ERG) induces transcription of [this gene product] [NTNU.Curated; PMID 21245161]
- Ets1 (Protein C-ets-1) induces transcription of [this gene product] [ExTRI, NTNU.Curated, ReMap, DoRothEA confidence D; PMID 16294212]
- Hdac3 (Histone deacetylase 3) represses transcription of [this gene product] [TRRUST; PMID 11567998]
- Hes1 (Transcription factor HES-1) represses transcription of [this gene product] [ExTRI, NTNU.Curated; PMID 23267012]
- Ikzf1 induces transcription of [this gene product] [ExTRI, NTNU.Curated; PMID 19114560]
- Mecom induces transcription of [this gene product] [ExTRI, NTNU.Curated, SIGNOR; PMID 15889140]
- Nanog (Homeobox protein NANOG) represses transcription of [this gene product] [SIGNOR, TRRUST, DoRothEA confidence D; PMID 15983365]
- Pou2f1 induces transcription of [this gene product] [ExTRI, NTNU.Curated; PMID 16061939]
- Srf (Serum response factor) induces transcription of [this gene product] [ExTRI, NTNU.Curated; PMID 21699982]
- Transcription factors without a cited paper, each regulates transcription of [this gene product]: Myb [HOCOMOCO, JASPAR, RegNetwork, TRED, DoRothEA confidence C]
- Phosphorylation at Thr176 by Cdk1 [PhosphoSite, SIGNOR; PMID 25670854]
- Ubiquitination at Thr176 by Fbxw7 [SIGNOR; PMID 25670854]
- Phosphorylation at Ser192 by Hras [SIGNOR; PMID 25056917]; Mapk14 [PhosphoSite]
- Phosphorylation at Ser401 by Akt1 [HPRD, KEA, PhosphoSite, SIGNOR, Sparser; PMID 15837948, 27053161]
- Binding partners, no direction known: Hdac3 [HPRD, SPIKE; PMID 11567998, 16189514]; Hhex [HPRD, SPIKE; PMID 15016828]; Pou1f1 [HINT, HPRD; PMID 10367888, 16396960]; Rara [HPRD, SPIKE; PMID 15254248, 16713569]; Smad4 [InnateDB, IntAct, Lit-BM-17; PMID 20211142, 21988832, 35512704]; Trim23 [InnateDB, IntAct; PMID 25416956, 31515488]; Zbtb16 [HPRD, SPIKE; PMID 11964310, 16189514]; Zfpm1 [BioGRID, HPRD; PMID 12483298]

Target: Gata2
Identifier: O09100
Protein name: Endothelial transcription factor GATA-2